EMBL GEMs Algoriphagus hitonicola DSM 19315: Pentose phosphate pathway
Organism: Algoriphagus hitonicola DSM 19315
11 reactions and 11 genes.
The model file names no subsystems; reactions are grouped by the subsystem or pathway that their identifiers have in BiGG, VMH, KEGG or MetaCyc, so a group may be only a fragment of its pathway.

1. 2-dehydro-3-deoxy-phosphogluconate aldolase, EC 4.1.2.55
   2-Dehydro-3-deoxy-D-gluconate 6-phosphate -> Glyceraldehyde 3-phosphate + Pyruvate  (cytosol)
   Genes: WP_092789621.1

2. Transaldolase, EC 2.2.1.2
   Glyceraldehyde 3-phosphate + Sedoheptulose 7-phosphate <-> D-Erythrose 4-phosphate + D-Fructose 6-phosphate  (cytosol)
   Genes: WP_092788259.1

3. Sedoheptulose 1,7-bisphosphate D-glyceraldehyde-3-phosphate-lyase, EC 4.1.2.13
   Sedoheptulose 1,7-bisphosphate <-> Dihydroxyacetone phosphate + D-Erythrose 4-phosphate  (cytosol)
   Genes: WP_092793730.1

4. Transketolase, EC 2.2.1.1
   D-Erythrose 4-phosphate + D-Xylulose 5-phosphate <-> D-Fructose 6-phosphate + Glyceraldehyde 3-phosphate  (cytosol)
   Genes: WP_092793427.1 and WP_092793430.1

5. Transketolase, EC 2.2.1.1
   Alpha-D-Ribose 5-phosphate + D-Xylulose 5-phosphate <-> Glyceraldehyde 3-phosphate + Sedoheptulose 7-phosphate  (cytosol)
   Genes: WP_092793427.1 and WP_092793430.1

6. Phosphofructokinase (s7p), EC 2.7.1.11
   ATP + Sedoheptulose 7-phosphate -> ADP + H+ + Sedoheptulose 1,7-bisphosphate  (cytosol)
   Genes: WP_092791310.1 or WP_092792350.1

7. Glucose 6-phosphate dehydrogenase, EC 1.1.1.49
   D-Glucose 6-phosphate + NADP+ <-> 6-phospho-D-glucono-1,5-lactone + H+ + NADPH  (cytosol)

8. 6-phosphogluconolactonase, EC 3.1.1.31
   6-phospho-D-glucono-1,5-lactone + H2O -> 6-Phospho-D-gluconate + H+  (cytosol)
   Genes: WP_092794262.1

9. Phosphogluconate dehydrogenase, EC 1.1.1.44
   6-Phospho-D-gluconate + NADP+ -> CO2 + NADPH + D-Ribulose 5-phosphate  (cytosol)
   Genes: WP_092793359.1

10. Ribulose 5-phosphate 3-epimerase, EC 5.1.3.1
   D-Ribulose 5-phosphate <-> D-Xylulose 5-phosphate  (cytosol)
   Genes: WP_092794142.1

11. Ribose-5-phosphate isomerase, EC 5.3.1.6
   Alpha-D-Ribose 5-phosphate <-> D-Ribulose 5-phosphate  (cytosol)
   Genes: WP_092789242.1